A KEGG organism pathway
Organism: Trachypithecus francoisi (Francois's langur) (Eukaryotes > Animals > Mammals > Primates)
The steps and any description are KEGG's general ones. This genome's genes are matched to them by orthology.

## Interactions and regulation (reference wiring, genes placed by orthology)
- Key: -> activation, -| inhibition, => induced expression, =| repressed expression, --- binding, -+- dissociation, ..> indirect effect, -/- lost interaction, ... state change.
- HTT -/- REST
- the complex of REST + RCOR1 + SIN3A + HDAC1/HDAC2/117094391 [HDAC1_2] =| BDNF
- HTT -/- the complex of CLTA group (CLTA, CLTB, CLTC, CLTCL1) + AP2A2 group (AP2A2, AP2A1, AP2B1, AP2M1, AP2S1, 117077716 [AP2B1]) + HIP1
- HTT -> MAPK9/MAPK8/MAPK10
- MAPK9/MAPK8/MAPK10 -| KIF5B group (KIF5B, KIF5A, KIF5C, KLC1, KLC2, KLC4, KLC3, 117088583 [KLC]) (phosphorylation)
- HTT -/- HIP1
- the complex of HIP1 + IFT57 + CASP8 -> CASP3/117075139 [CASP3]/117083313 [CASP3]
- the complex of CREB1 group (CREB1, CREB3L2, CREB3L3, CREB3L1, CREB3, CREB5) + HTT + TAF4B/TAF4 -/- PPARGC1A
- PPARGC1A -/- TFAM/117083644 [TFAM]; NRF1; SOD1/117079239 [SOD1]; SOD2; GPX8 group (GPX8, GPX3, GPX2, GPX1, GPX6, GPX5, GPX7)
- HTT -| STX1A
- STX1A -| CACNA1B
- the complex of HTT + TP53 => BAX; BBC3
- L-Glutamate -> GRM5; GRIN1/GRIN2B; GRIA1/GRIA4/117077858 [GRIA3]
- GRM5 -> GNAQ
- GNAQ -> PLCB4 group (PLCB4, PLCB1, PLCB2, PLCB3)
- PLCB4 group -> D-myo-Inositol 1,4,5-trisphosphate
- D-myo-Inositol 1,4,5-trisphosphate -> ITPR1
- DLG4 -> GRIN1/GRIN2B
- Calcium cation -> TGM2
- HTT -> ITPR1
- HTT -| SDHA group (SDHA, SDHB, SDHC, SDHD, 117064660 [SDHA], 117064676 [SDHA], 117062944 [SDHB], 117074969 [SDHC], 117092766 [SDHC]); CYTB group (CYTB, 117092025 [UQCRFS1], 117092255 [UQCRFS1], 117079304 [CYC1], 117080933 [QCR1], 117087515 [QCR2], 117092657 [QCR6], 117079397 [QCR7], 117095688 [QCR7], 117065879 [QCR8], 117096163 [QCR9], 117075323 [QCR10])
- HTT -| KCNJ10 (indirect effect)
- the complex of ERN1 + TRAF2 -> MAP3K5
- MAP3K5 -> MAP2K7
- MAP2K7 -> MAPK9/MAPK8/MAPK10 (phosphorylation)
- HTT -> MAP3K10
- HTT -| the complex of PSMA6 group (PSMA6, PSMA2, PSMA4, PSMA8, PSMA7, PSMA5, PSMA1, PSMA3, PSMB6, PSMB7, PSMB3, PSMB2, PSMB5, PSMB1, PSMB4, 117084476 [PSMA2], 117087739 [PSMA4], 117082220 [PSMB6], 117095317 [PSMB3], 117089559 [PSMB2]) + PSMC2 group (PSMC2, PSMC1, PSMC4, PSMC6, PSMC3, PSMC5, PSMD2, PSMD1, PSMD3, PSMD9, PSMD12, PSMD11, PSMD6, PSMD7, PSMD13, PSMD4, PSMD14, PSMD8, ADRM1, 117080458 [PSMC2], 117080779 [PSMC1], 117095682 [PSMC1], 117098684 [PSMD6], 117062240 [SHFM1])
- MAP3K10 -> MAP2K7 (phosphorylation)
- 117072525 [CYC] group (117072525 [CYC], 117072825 [CYC], 117078921 [CYC], 117078953 [CYC], 117079868 [CYC], 117080718 [CYC], 117081557 [CYC], 117083033 [CYC], 117093380 [CYC], 117096842 [CYC], 117097957 [CYC], 117098492 [CYC]) -> CASP9
- CASP9 -> CASP3/117075139 [CASP3]/117083313 [CASP3]
- APAF1 -> CASP9
- MTOR -| the complex of ULK1/ULK2 + ATG13 + RB1CC1 + ATG101 (phosphorylation)
- AMBRA1 -> BECN1/BECN2 (phosphorylation)
- HTT -| BECN1/BECN2
- ATG2B/ATG2A --- WIPI1/WIPI2
- RB1CC1 -> the complex of BECN1/BECN2 + PIK3R4 + NRBF2 + PIK3C3 + ATG14 (phosphorylation)
- the complex of BECN1/BECN2 + PIK3R4 + NRBF2 + PIK3C3 + ATG14 -> 1-Phosphatidyl-1D-myo-inositol 3-phosphate
- 1-Phosphatidyl-1D-myo-inositol 3-phosphate -> WIPI1/WIPI2

## Genes
- 117064660: LOW QUALITY PROTEIN: succinate dehydrogenase [ubiquinone] flavoprotein subunit, mitochondrial-like [K00234; EC 1.3.5.1]
- SDHA (117064675): LOW QUALITY PROTEIN: succinate dehydrogenase [ubiquinone] flavoprotein subunit, mitochondrial [K00234; EC 1.3.5.1]
- 117064676: LOW QUALITY PROTEIN: succinate dehydrogenase [ubiquinone] flavoprotein subunit, mitochondrial-like [K00234; EC 1.3.5.1]
- 117062944: succinate dehydrogenase [ubiquinone] iron-sulfur subunit, mitochondrial-like [K00235; EC 1.3.5.1]
- SDHB (117093237): succinate dehydrogenase [ubiquinone] iron-sulfur subunit, mitochondrial isoform X1 [K00235; EC 1.3.5.1]
- SDHC (117074342): succinate dehydrogenase cytochrome b560 subunit, mitochondrial isoform X1 [K00236]
- 117074969: succinate dehydrogenase (ubiquinone) cytochrome b560 subunit [K00236]
- 117092766: succinate dehydrogenase (ubiquinone) cytochrome b560 subunit [K00236]
- SDHD (117073294): succinate dehydrogenase [ubiquinone] cytochrome b small subunit, mitochondrial isoform X1 [K00237]
- 117092025: cytochrome b-c1 complex subunit Rieske, mitochondrial-like [K00411; EC 7.1.1.8]
- 117092255: cytochrome b-c1 complex subunit Rieske, mitochondrial [K00411; EC 7.1.1.8]
- CYTB (18985084): cytochrome b [K00412]
- 117079304: ubiquinol-cytochrome c reductase cytochrome c1 subunit [K00413]
- 117080933: ubiquinol-cytochrome c reductase core subunit 1 [K00414]
- 117087515: ubiquinol-cytochrome c reductase core subunit 2 [K00415]
- 117092657: ubiquinol-cytochrome c reductase subunit 6 [K00416]
- 117079397: ubiquinol-cytochrome c reductase subunit 7 [K00417]
- 117095688: ubiquinol-cytochrome c reductase subunit 7 [K00417]
- 117065879: ubiquinol-cytochrome c reductase subunit 8 [K00418]
- 117096163: ubiquinol-cytochrome c reductase subunit 9 [K00419]
- 117075323: ubiquinol-cytochrome c reductase subunit 10 [K00420]
- GPX8 (117065126): probable glutathione peroxidase 8 isoform X1 [K00432; EC 1.11.1.9]
- GPX3 (117065615): glutathione peroxidase 3 [K00432; EC 1.11.1.9]
- GPX2 (117069467): glutathione peroxidase 2 isoform X1 [K00432; EC 1.11.1.9]
- GPX1 (117081426): glutathione peroxidase 1 [K00432; EC 1.11.1.9]
- GPX6 (117088503): glutathione peroxidase 6 [K00432; EC 1.11.1.9]
- GPX5 (117088674): epididymal secretory glutathione peroxidase isoform X1 [K00432; EC 1.11.1.9]
- GPX7 (117092581): glutathione peroxidase 7 [K00432; EC 1.11.1.9]
- PIK3C3 (117063959): phosphatidylinositol 3-kinase catalytic subunit type 3 isoform X1 [K00914; EC 2.7.1.137]
- APAF1 (117089565): apoptotic protease-activating factor 1 isoform X1 [K02084]
- ATP8 (18985076): ATP synthase F0 subunit 8 [K02125]
- 117075856: LOW QUALITY PROTEIN: ATP synthase subunit a-like [K02126]
- 117075878: ATP synthase subunit a-like [K02126]
- ATP6 (18985077): ATP synthase F0 subunit 6 [K02126]
- 117070400: F-type H+-transporting ATPase subunit b [K02127]
- 117074996: F-type H+-transporting ATPase subunit b [K02127]
- ATP5PB (117076037): ATP synthase F(0) complex subunit B1, mitochondrial isoform X1 [K02127]
- 117062157: F-type H+-transporting ATPase subunit c [K02128]
- ATP5MC1 (117067177): ATP synthase F(0) complex subunit C1, mitochondrial [K02128]
- 117075702: F-type H+-transporting ATPase subunit c [K02128]
- 117082240: F-type H+-transporting ATPase subunit c [K02128]
- ATP5MC2 (117090028): ATP synthase F(0) complex subunit C2, mitochondrial isoform X1 [K02128]
- ATP5MC3 (117094831): ATP synthase F(0) complex subunit C3, mitochondrial [K02128]
- 117099787: F-type H+-transporting ATPase subunit c [K02128]
- ATP5PF (117095627): ATP synthase-coupling factor 6, mitochondrial [K02131]
- ATP5F1A (117063944): ATP synthase subunit alpha, mitochondrial [K02132]
- ATP5F1B (117089918): ATP synthase subunit beta, mitochondrial [K02133; EC 7.1.2.2]
- ATP5F1D (117076305): ATP synthase subunit delta, mitochondrial [K02134]
- ATP5F1E (117069010): ATP synthase subunit epsilon, mitochondrial [K02135]
- 117071177: F-type H+-transporting ATPase subunit gamma [K02136]
- ATP5F1C (117082510): ATP synthase subunit gamma, mitochondrial isoform X1 [K02136]
- 117087884: F-type H+-transporting ATPase subunit O [K02137]
- 117095055: F-type H+-transporting ATPase subunit O [K02137]
- ATP5PO (117095725): ATP synthase subunit O, mitochondrial [K02137]
- ATP5PD (117066659): ATP synthase subunit d, mitochondrial [K02138]
- 117085388: F-type H+-transporting ATPase subunit d [K02138]
- BAX (117091541): apoptosis regulator BAX isoform X1 [K02159]
- 117075139: caspase-3-like isoform X1 [K02187; EC 3.4.22.56]
- 117083313: caspase-3-like isoform X1 [K02187; EC 3.4.22.56]
- CASP3 (117086196): caspase-3 isoform X1 [K02187; EC 3.4.22.56]
- COX1 (18985074): cytochrome c oxidase subunit I [K02256; EC 7.1.1.9]
- COX2 (18985075): cytochrome c oxidase subunit II [K02261]
- COX3 (18985078): cytochrome c oxidase subunit III [K02262]
- 117068615: cytochrome c oxidase subunit 4 [K02263]
- 117073003: cytochrome c oxidase subunit 4 [K02263]
- 117088155: cytochrome c oxidase subunit 4 [K02263]
- 117070355: cytochrome c oxidase subunit 5a [K02264]
- 117085400: cytochrome c oxidase subunit 5b [K02265]
- 117096477: cytochrome c oxidase subunit 5b [K02265]
- 117099609: cytochrome c oxidase subunit 5b [K02265]
- 117081344: cytochrome c oxidase subunit 6a [K02266]
- 117087707: cytochrome c oxidase subunit 6a [K02266]
- 117089300: cytochrome c oxidase subunit 6a [K02266]
- 117067730: cytochrome c oxidase subunit 6b [K02267]
- 117091738: cytochrome c oxidase subunit 6b [K02267]
- 117092366: cytochrome c oxidase subunit 6b [K02267]
- 117078869: cytochrome c oxidase subunit 6c [K02268]
- COX7A2L (117062413): cytochrome c oxidase subunit 7a [K02270]
- 117078078: cytochrome c oxidase subunit 7a [K02270]
- 117087463: cytochrome c oxidase subunit 7a [K02270]
- 117095749: cytochrome c oxidase subunit 7a [K02270]
- 117076746: cytochrome c oxidase subunit 7b [K02271]
- 117078522: cytochrome c oxidase subunit 7b [K02271]
- 117085655: cytochrome c oxidase subunit 7b [K02271]
- 117064943: cytochrome c oxidase subunit 7c [K02272]
- 117065132: cytochrome c oxidase subunit 7c [K02272]
- 117067104: cytochrome c oxidase subunit 7c [K02272]
- 117068693: cytochrome c oxidase subunit 7c [K02272]
- 117070928: cytochrome c oxidase subunit 7c [K02272]
- 117071608: cytochrome c oxidase subunit 7c [K02272]
- 117072476: cytochrome c oxidase subunit 7c [K02272]
- 117077366: cytochrome c oxidase subunit 7c [K02272]
- 117077892: cytochrome c oxidase subunit 7c [K02272]
- 117077947: cytochrome c oxidase subunit 7c [K02272]
- 117080679: cytochrome c oxidase subunit 7c [K02272]
- 117084864: cytochrome c oxidase subunit 7c [K02272]
- 117088659: cytochrome c oxidase subunit 7c [K02272]
- 117093179: cytochrome c oxidase subunit 7c [K02272]
- 117093839: cytochrome c oxidase subunit 7c [K02272]
- 117095431: cytochrome c oxidase subunit 7c [K02272]
- 117071500: cytochrome c oxidase subunit 8 [K02273]
- 117081060: cytochrome c oxidase subunit 8 [K02273]
- 117081585: cytochrome c oxidase subunit 8 [K02273]
- PSMA1 (117081555): proteasome subunit alpha type-1 isoform X1 [K02725; EC 3.4.25.1]
- PSMA2 (117073263): proteasome subunit alpha type-2 [K02726; EC 3.4.25.1]
- 117084476: LOW QUALITY PROTEIN: proteasome subunit alpha type-2-like [K02726; EC 3.4.25.1]
- PSMA3 (117069576): proteasome subunit alpha type-3 [K02727; EC 3.4.25.1]
- PSMA4 (117070318): proteasome subunit alpha type-4 isoform X1 [K02728; EC 3.4.25.1]
- 117087739: proteasome subunit alpha type-4-like [K02728; EC 3.4.25.1]
- PSMA5 (117075732): proteasome subunit alpha type-5 isoform X1 [K02729; EC 3.4.25.1]
- PSMA6 (117069813): proteasome subunit alpha type-6 isoform X1 [K02730; EC 3.4.25.1]
- PSMA8 (117064038): proteasome subunit alpha-type 8 isoform X1 [K02731; EC 3.4.25.1]
- PSMA7 (117069034): proteasome subunit alpha type-7 [K02731; EC 3.4.25.1]
- PSMB1 (117096846): proteasome subunit beta type-1 [K02732; EC 3.4.25.1]
- 117089559: proteasome subunit beta type-2 [K02734; EC 3.4.25.1]
- PSMB2 (117092898): proteasome subunit beta type-2 [K02734; EC 3.4.25.1]
- PSMB3 (117067118): proteasome subunit beta type-3 [K02735; EC 3.4.25.1]
- 117095317: proteasome subunit beta type-3-like [K02735; EC 3.4.25.1]
- PSMB4 (117075932): proteasome subunit beta type-4 [K02736; EC 3.4.25.1]
- PSMB5 (117069984): proteasome subunit beta type-5 isoform X1 [K02737; EC 3.4.25.1]
- PSMB6 (117067872): proteasome subunit beta type-6 isoform X1 [K02738; EC 3.4.25.1]
- 117082220: proteasome subunit beta type-6-like [K02738; EC 3.4.25.1]
- PSMB7 (117070977): proteasome subunit beta type-7 [K02739; EC 3.4.25.1]
- POLR2A (117067775): DNA-directed RNA polymerase II subunit RPB1 [K03006; EC 2.7.7.6]
- POLR2L (117079859): DNA-directed RNA polymerases I, II, and III subunit RPABC5 [K03007]
- POLR2J (117072447): DNA-directed RNA polymerase II subunit RPB11-a isoform X1 [K03008]
- 117062911: DNA-directed RNA polymerases I, II, and III subunit RPABC4-like [K03009]
- POLR2K (117079270): DNA-directed RNA polymerases I, II, and III subunit RPABC4 [K03009]
- POLR2B (117085568): DNA-directed RNA polymerase II subunit RPB2 [K03010; EC 2.7.7.6]
- POLR2C (117087851): DNA-directed RNA polymerase II subunit RPB3 [K03011]
- POLR2D (117095173): DNA-directed RNA polymerase II subunit RPB4 [K03012]
- POLR2E (117075814): DNA-directed RNA polymerases I, II, and III subunit RPABC1 [K03013]
- POLR2F (117070276): DNA-directed RNA polymerases I, II, and III subunit RPABC2 isoform X1 [K03014]
- POLR2G (117080443): DNA-directed RNA polymerase II subunit RPB7 [K03015]
- POLR2H (117083828): DNA-directed RNA polymerases I, II, and III subunit RPABC3 isoform X1 [K03016]
- POLR2I (117092397): DNA-directed RNA polymerase II subunit RPB9 isoform X1 [K03017]
- PSMD2 (117083822): 26S proteasome non-ATPase regulatory subunit 2 [K03028]
- PSMD4 (117074672): 26S proteasome non-ATPase regulatory subunit 4 isoform X1 [K03029]
- PSMD14 (117094952): 26S proteasome non-ATPase regulatory subunit 14 [K03030]
- PSMD8 (117092474): 26S proteasome non-ATPase regulatory subunit 8 [K03031]
- PSMD1 (117094392): 26S proteasome non-ATPase regulatory subunit 1 [K03032]
- PSMD3 (117067078): LOW QUALITY PROTEIN: 26S proteasome non-ATPase regulatory subunit 3 [K03033]
- PSMD12 (117067390): 26S proteasome non-ATPase regulatory subunit 12 [K03035]
- PSMD11 (117067543): 26S proteasome non-ATPase regulatory subunit 11 isoform X1 [K03036]
- PSMD6 (117083084): 26S proteasome non-ATPase regulatory subunit 6 isoform X1 [K03037]
- 117098684: 26S proteasome regulatory subunit N7 [K03037]
- PSMD7 (117087981): 26S proteasome non-ATPase regulatory subunit 7 [K03038]
- PSMD13 (117081580): 26S proteasome non-ATPase regulatory subunit 13 isoform X1 [K03039]
- PSMC2 (117073224): 26S proteasome regulatory subunit 7 [K03061]
- 117080458: 26S proteasome regulatory subunit T1 [K03061]
- PSMC1 (117071556): 26S proteasome regulatory subunit 4 [K03062]
- 117080779: 26S proteasome regulatory subunit T2 [K03062]
- 117095682: 26S proteasome regulatory subunit T2 [K03062]
- PSMC4 (117092536): 26S proteasome regulatory subunit 6B [K03063]
- PSMC6 (117069640): 26S proteasome regulatory subunit 10B isoform X1 [K03064]
- PSMC3 (117080413): 26S proteasome regulatory subunit 6A [K03065]
- PSMC5 (117067435): 26S proteasome regulatory subunit 8 isoform X1 [K03066]
- TBPL2 (117069605): LOW QUALITY PROTEIN: TATA box-binding protein-like protein 2 [K03120]
- TBP (117096847): TATA-box-binding protein [K03120]
- TBPL1 (117097507): TATA box-binding protein-like protein 1 [K03120]
- TAF4B (117064037): transcription initiation factor TFIID subunit 4B isoform X1 [K03129]
- TAF4 (117069028): LOW QUALITY PROTEIN: transcription initiation factor TFIID subunit 4 [K03129]
- TRAF2 (117099135): TNF receptor-associated factor 2 isoform X1 [K03173; EC 2.3.2.27]
- ND1 (18985085): NADH dehydrogenase subunit 1 [K03878; EC 7.1.1.2]
- ND2 (18985073): NADH dehydrogenase subunit 2 [K03879; EC 7.1.1.2]
- ND3 (18985079): NADH dehydrogenase subunit 3 [K03880; EC 7.1.1.2]
- ND4 (18985081): NADH dehydrogenase subunit 4 [K03881; EC 7.1.1.2]
- ND4L (18985080): NADH dehydrogenase subunit 4L [K03882; EC 7.1.1.2]
- ND5 (18985082): NADH dehydrogenase subunit 5 [K03883; EC 7.1.1.2]
- ND6 (18985083): NADH dehydrogenase subunit 6 [K03884; EC 7.1.1.2]
- NDUFS1 (117094614): NADH-ubiquinone oxidoreductase 75 kDa subunit, mitochondrial isoform X1 [K03934; EC 7.1.1.2]
- NDUFS2 (117076373): NADH dehydrogenase [ubiquinone] iron-sulfur protein 2, mitochondrial isoform X1 [K03935; EC 7.1.1.2]
- NDUFS3 (117080186): NADH dehydrogenase [ubiquinone] iron-sulfur protein 3, mitochondrial isoform X1 [K03936; EC 7.1.1.2]
- NDUFS4 (117065109): NADH dehydrogenase [ubiquinone] iron-sulfur protein 4, mitochondrial isoform X1 [K03937]
- 117065203: NADH dehydrogenase (ubiquinone) Fe-S protein 5 [K03938]
- 117075209: NADH dehydrogenase (ubiquinone) Fe-S protein 5 [K03938]
- NDUFS5 (117092829): NADH dehydrogenase [ubiquinone] iron-sulfur protein 5 isoform X1 [K03938]
- NDUFS6 (117064716): NADH dehydrogenase [ubiquinone] iron-sulfur protein 6, mitochondrial [K03939]
- NDUFS7 (117076663): NADH dehydrogenase [ubiquinone] iron-sulfur protein 7, mitochondrial isoform X1 [K03940; EC 7.1.1.2]
- NDUFS8 (117080942): NADH dehydrogenase [ubiquinone] iron-sulfur protein 8, mitochondrial isoform X1 [K03941; EC 7.1.1.2]
- NDUFV1 (117081005): NADH dehydrogenase [ubiquinone] flavoprotein 1, mitochondrial [K03942; EC 7.1.1.2]
- NDUFV2 (117064141): NADH dehydrogenase [ubiquinone] flavoprotein 2, mitochondrial isoform X1 [K03943; EC 7.1.1.2]
- NDUFV3 (117095835): NADH dehydrogenase [ubiquinone] flavoprotein 3, mitochondrial isoform X1 [K03944]
- NDUFA1 (117077312): NADH dehydrogenase [ubiquinone] 1 alpha subcomplex subunit 1 [K03945]
- 117089611: NADH dehydrogenase (ubiquinone) 1 alpha subcomplex subunit 1 [K03945]
- NDUFA2 (117065757): NADH dehydrogenase [ubiquinone] 1 alpha subcomplex subunit 2 [K03946]
- 117096655: NADH dehydrogenase (ubiquinone) 1 alpha subcomplex subunit 2 [K03946]
- 117063629: NADH dehydrogenase (ubiquinone) 1 alpha subcomplex subunit 3 [K03947]
- 117087695: NADH dehydrogenase (ubiquinone) 1 alpha subcomplex subunit 3 [K03947]
- NDUFA3 (117093658): NADH dehydrogenase [ubiquinone] 1 alpha subcomplex subunit 3 isoform X1 [K03947]
- COXFA4 (117072332): cytochrome c oxidase subunit NDUFA4 [K03948]
- 117077670: NADH dehydrogenase (ubiquinone) 1 alpha subcomplex subunit 4 [K03948]
- 117082326: NADH dehydrogenase (ubiquinone) 1 alpha subcomplex subunit 4 [K03948]
- COXFA4L2 (117089896): NADH dehydrogenase [ubiquinone] 1 alpha subcomplex subunit 4-like 2 [K03948]
- 117092233: NADH dehydrogenase (ubiquinone) 1 alpha subcomplex subunit 4 [K03948]
- 117095320: NADH dehydrogenase (ubiquinone) 1 alpha subcomplex subunit 4 [K03948]
- NDUFA5 (117072292): NADH dehydrogenase [ubiquinone] 1 alpha subcomplex subunit 5 [K03949]
- 117076830: NADH dehydrogenase (ubiquinone) 1 alpha subcomplex subunit 5 [K03949]
- 117084391: NADH dehydrogenase (ubiquinone) 1 alpha subcomplex subunit 5 [K03949]
- 117097361: NADH dehydrogenase (ubiquinone) 1 alpha subcomplex subunit 5 [K03949]
- NDUFA6 (117096387): NADH dehydrogenase [ubiquinone] 1 alpha subcomplex subunit 6 [K03950]
- NDUFA7 (117076742): NADH dehydrogenase [ubiquinone] 1 alpha subcomplex subunit 7 [K03951]
- NDUFA8 (117098726): NADH dehydrogenase [ubiquinone] 1 alpha subcomplex subunit 8 isoform X1 [K03952]
- NDUFA9 (117090671): NADH dehydrogenase [ubiquinone] 1 alpha subcomplex subunit 9, mitochondrial [K03953]
- NDUFA10 (117094305): NADH dehydrogenase [ubiquinone] 1 alpha subcomplex subunit 10, mitochondrial isoform X1 [K03954]
- NDUFAB1 (117087492): acyl carrier protein, mitochondrial [K03955]
- 117093644: NADH dehydrogenase (ubiquinone) 1 alpha/beta subcomplex 1, acyl-carrier protein [K03955]
- 117075517: NADH dehydrogenase (ubiquinone) 1 alpha subcomplex subunit 11 [K03956]
- 117075518: NADH dehydrogenase (ubiquinone) 1 alpha subcomplex subunit 11 [K03956]
- NDUFA11 (117075723): NADH dehydrogenase [ubiquinone] 1 alpha subcomplex subunit 11 isoform X1 [K03956]
- 117063948: NADH dehydrogenase (ubiquinone) 1 beta subcomplex subunit 1 [K03957]
- NDUFB1 (117071524): NADH dehydrogenase [ubiquinone] 1 beta subcomplex subunit 1 [K03957]
- NDUFB2 (117072298): NADH dehydrogenase [ubiquinone] 1 beta subcomplex subunit 2, mitochondrial [K03958]
- 117071184: NADH dehydrogenase (ubiquinone) 1 beta subcomplex subunit 3 [K03959]
- 117079196: NADH dehydrogenase (ubiquinone) 1 beta subcomplex subunit 3 [K03959]
- NDUFB3 (117095227): NADH dehydrogenase [ubiquinone] 1 beta subcomplex subunit 3 [K03959]
- 117068009: NADH dehydrogenase (ubiquinone) 1 beta subcomplex subunit 4 [K03960]
- 117071291: NADH dehydrogenase (ubiquinone) 1 beta subcomplex subunit 4 [K03960]
- NDUFB4 (117083450): NADH dehydrogenase [ubiquinone] 1 beta subcomplex subunit 4 [K03960]
- 117084440: NADH dehydrogenase (ubiquinone) 1 beta subcomplex subunit 4 [K03960]
- NDUFB5 (117083769): NADH dehydrogenase [ubiquinone] 1 beta subcomplex subunit 5, mitochondrial isoform X1 [K03961]
- NDUFB6 (117098709): NADH dehydrogenase [ubiquinone] 1 beta subcomplex subunit 6 isoform X1 [K03962]
- 117069703: NADH dehydrogenase (ubiquinone) 1 beta subcomplex subunit 7 [K03963]
- NDUFB7 (117076186): NADH dehydrogenase [ubiquinone] 1 beta subcomplex subunit 7 [K03963]
- NDUFB8 (117068386): NADH dehydrogenase [ubiquinone] 1 beta subcomplex subunit 8, mitochondrial [K03964]
- 117069794: NADH dehydrogenase (ubiquinone) 1 beta subcomplex subunit 8 [K03964]
- NDUFB9 (117079542): NADH dehydrogenase [ubiquinone] 1 beta subcomplex subunit 9 [K03965]
- NDUFB10 (117097828): NADH dehydrogenase [ubiquinone] 1 beta subcomplex subunit 10 [K03966]
- NDUFC1 (117085925): NADH dehydrogenase [ubiquinone] 1 subunit C1, mitochondrial [K03967]
- NDUFC2 (117079974): NADH dehydrogenase [ubiquinone] 1 subunit C2 [K03968]
- BDNF (117080419): brain-derived neurotrophic factor isoform X1 [K04355]
- CASP8 (117094661): caspase-8 isoform X1 [K04398; EC 3.4.22.61]
- CASP9 (117093253): caspase-9 isoform X1 [K04399; EC 3.4.22.62]
- MAP3K10 (117091958): mitogen-activated protein kinase kinase kinase 10 [K04418; EC 2.7.11.25]
- MAP3K5 (117097478): mitogen-activated protein kinase kinase kinase 5 isoform X1 [K04426; EC 2.7.11.25]
- MAP2K7 (117074239): dual specificity mitogen-activated protein kinase kinase 7 isoform X1 [K04431; EC 2.7.12.2]
- MAPK9 (117065429): mitogen-activated protein kinase 9 isoform X1 [K04440; EC 2.7.11.24]
- MAPK8 (117082864): mitogen-activated protein kinase 8 isoform X1 [K04440; EC 2.7.11.24]
- MAPK10 (117085362): mitogen-activated protein kinase 10 isoform X1 [K04440; EC 2.7.11.24]
- TP53 (117067758): cellular tumor antigen p53 isoform X1 [K04451]
- EP300 (117096425): histone acetyltransferase p300 isoform X1 [K04498; EC 2.3.1.48]
- CREBBP (117097726): CREB-binding protein isoform X1 [K04498; EC 2.3.1.48]
- HTT (117085071): huntingtin isoform X1 [K04533]
- HIP1 (117072493): huntingtin interacting protein 1 [K04559]
- STX1A (117072517): syntaxin 1A [K04560]
- SOD2 (117096928): superoxide dismutase [Mn], mitochondrial [K04564; EC 1.15.1.1]
- 117079239: LOW QUALITY PROTEIN: superoxide dismutase [Cu-Zn]-like [K04565; EC 1.15.1.1]
- SOD1 (117095687): superoxide dismutase [Cu-Zn] [K04565; EC 1.15.1.1]
- GRM5 (117080117): metabotropic glutamate receptor 5 [K04604]
- GNAQ (117098435): guanine nucleotide-binding protein G(q) subunit alpha isoform X1 [K04634]
- IFT57 (117083562): intraflagellar transport protein 57 [K04638]
- CLTA (117098987): clathrin light chain A isoform X1 [K04644]
- CLTB (117065361): clathrin light chain B isoform X1 [K04645]
- CLTC (117067323): clathrin heavy chain 1 isoform X1 [K04646]
- CLTCL1 (117096050): clathrin heavy chain 2 isoform X1 [K04646]
- HAP1 (117066585): huntingtin-associated protein 1 [K04647]
- DCTN1 (117062051): dynactin 1 [K04648]
- SP1 (117090035): transcription factor Sp1 [K04684]
- CACNA1B (117099070): voltage-dependent N-type calcium channel subunit alpha-1B isoform X1 [K04849]
- ITPR1 (117083173): inositol 1,4,5-trisphosphate receptor type 1 isoform X1 [K04958]
- KCNJ10 (117074034): potassium inwardly-rectifying channel subfamily J member 10 [K05003]
- GRIA1 (117065633): glutamate receptor 1 isoform X1 [K05197]
- 117077858: LOW QUALITY PROTEIN: glutamate receptor 3-like [K05199]
- GRIA4 (117080238): glutamate receptor 4 [K05200]
- GRIN1 (117099100): glutamate receptor ionotropic, NMDA 1 isoform X1 [K05208]
- GRIN2B (117090480): glutamate receptor ionotropic, NMDA 2B [K05210]
- SLC1A2 (117081681): excitatory amino acid transporter 2 isoform X1 [K05613]
- SLC1A3 (117065029): excitatory amino acid transporter 1 [K05614]
- TGM2 (117068758): protein-glutamine gamma-glutamyltransferase 2 isoform X1 [K05625; EC 2.3.2.13]
- PLCB4 (117068469): 1-phosphatidylinositol 4,5-bisphosphate phosphodiesterase beta-4 isoform X1 [K05858; EC 3.1.4.11]
- PLCB1 (117068471): 1-phosphatidylinositol 4,5-bisphosphate phosphodiesterase beta-1 isoform X1 [K05858; EC 3.1.4.11]
- PLCB2 (117070870): 1-phosphatidylinositol 4,5-bisphosphate phosphodiesterase beta-2 isoform X1 [K05858; EC 3.1.4.11]
- PLCB3 (117080608): 1-phosphatidylinositol 4,5-bisphosphate phosphodiesterase beta-3 [K05858; EC 3.1.4.11]
- VDAC1 (117065867): voltage-dependent anion-selective channel protein 1 [K05862]
- 117098307: voltage-dependent anion-selective channel protein 1-like [K05862]
- SLC25A6 (117076189): ADP/ATP translocase 3 [K05863]
- SLC25A5 (117077276): ADP/ATP translocase 2 [K05863]
- 117077936: ADP/ATP translocase 2-like [K05863]
- SLC25A31 (117085890): ADP/ATP translocase 4 isoform X1 [K05863]
- SLC25A4 (117086204): ADP/ATP translocase 1 [K05863]
- CREB1 (117094598): cyclic AMP-responsive element-binding protein 1 isoform X1 [K05870]
- HDAC1 (117092947): histone deacetylase 1 [K06067; EC 3.5.1.98]
- 117094391: histone deacetylase 1-like [K06067; EC 3.5.1.98]
- HDAC2 (117096953): histone deacetylase 2 isoform X1 [K06067; EC 3.5.1.98]
- ADRM1 (117069039): proteasomal ubiquitin receptor ADRM1 isoform X1 [K06691]
- PSMD9 (117089263): 26S proteasome non-ATPase regulatory subunit 9 [K06693]
- PPARGC1A (117085214): peroxisome proliferator-activated receptor gamma coactivator 1-alpha isoform X1 [K07202]
- MTOR (117093322): serine/threonine-protein kinase mTOR isoform X1 [K07203; EC 2.7.11.1]
- 117072720: LOW QUALITY PROTEIN: tubulin alpha-3 chain-like [K07374]
- 117073751: tubulin alpha-1B chain-like [K07374]
- TUBAL3 (117082443): tubulin alpha chain-like 3 [K07374]
- 117084835: tubulin alpha-3 chain [K07374]
- 117087546: tubulin alpha-3 chain [K07374]
- 117090172: tubulin alpha-1A chain isoform X1 [K07374]
- TUBA1C (117090173): tubulin alpha-1C chain [K07374]
- 117090175: tubulin alpha-1B chain [K07374]
- 117094495: tubulin alpha-4A chain isoform X1 [K07374]
- TUBA8 (117096062): tubulin alpha-8 chain isoform X1 [K07374]
- TUBB6 (117064172): tubulin beta-6 chain [K07375]
- 117064808: LOW QUALITY PROTEIN: tubulin beta-8 chain-like [K07375]
- TUBB1 (117069008): tubulin beta-1 chain [K07375]
- TUBB4A (117074655): tubulin beta-4A chain [K07375]
- 117075478: tubulin beta-4B chain-like [K07375]
- 117079278: tubulin beta-8 chain-like [K07375]
- 117084498: tubulin beta-8 chain-like [K07375]
- 117086238: tubulin beta-8 chain isoform X1 [K07375]
- TUBB2A (117086624): tubulin beta-2A chain [K07375]
- 117088263: tubulin beta-3 chain isoform X1 [K07375]
- TUBB (117088384): tubulin beta chain [K07375]
- TUBB4B (117099095): tubulin beta-4B chain [K07375]
- 117099374: tubulin beta chain [K07375]
- ULK2 (117070501): serine/threonine-protein kinase ULK2 isoform X1 [K08269; EC 2.7.11.1]
- ATG13 (117080171): autophagy-related protein 13 isoform X1 [K08331]
- PIK3R4 (117084196): phosphoinositide 3-kinase regulatory subunit 4 isoform X1 [K08333; EC 2.7.11.1]
- BECN1 (117066937): beclin-1 isoform X1 [K08334]
- BECN2 (117074335): beclin-2 [K08334]
- PPARG (117083265): peroxisome proliferator-activated receptor gamma isoform X1 [K08530]
- 117072525: cytochrome c [K08738]
- 117072825: cytochrome c [K08738]
- 117078921: cytochrome c [K08738]
- 117078953: cytochrome c [K08738]
- 117079868: cytochrome c [K08738]
- 117080718: cytochrome c [K08738]
- 117081557: cytochrome c [K08738]
- 117083033: cytochrome c [K08738]
- 117093380: cytochrome c [K08738]
- 117096842: cytochrome c [K08738]
- 117097957: cytochrome c [K08738]
- 117098492: cytochrome c [K08738]
- UCP1 (117084810): mitochondrial brown fat uncoupling protein 1 [K08769]
- ERN1 (117067424): serine/threonine-protein kinase/endoribonuclease IRE1 isoform X1 [K08852; EC 2.7.11.1, 3.1.26.-]
- CREB5 (117072944): cyclic AMP-responsive element-binding protein 5 isoform X1 [K09047]
- CREB3L2 (117073578): cyclic AMP-responsive element-binding protein 3-like protein 2 [K09048]
- CREB3L3 (117075642): cyclic AMP-responsive element-binding protein 3-like protein 3 isoform X1 [K09048]
- CREB3L1 (117079895): cyclic AMP-responsive element-binding protein 3-like protein 1 [K09048]
- CREB3 (117099006): cyclic AMP-responsive element-binding protein 3 [K09048]
- REST (117085569): RE1-silencing transcription factor [K09222]
- PPIF (117082093): peptidyl-prolyl cis-trans isomerase F, mitochondrial isoform X1 [K09565; EC 5.2.1.8]
- BBC3 (117091464): bcl-2-binding component 3 isoform X1 [K10132]
- KIF5B (117082738): kinesin-1 heavy chain [K10396; EC 5.6.1.3]
- KIF5A (117089867): kinesin heavy chain [K10396; EC 5.6.1.3]
- KIF5C (117095022): kinesin heavy chain [K10396; EC 5.6.1.3]
- KLC1 (117071314): kinesin light chain 1 isoform X1 [K10407]
- KLC2 (117080478): kinesin light chain 2 [K10407]
- KLC4 (117087240): kinesin light chain 4 [K10407]
- 117088583: kinesin light chain [K10407]
- KLC3 (117091396): kinesin light chain 3 isoform X1 [K10407]
- DNAH6 (117062109): dynein axonemal heavy chain [K10408]
- DNAH5 (117064760): dynein axonemal heavy chain [K10408]
- DNAH17 (117066772): dynein axonemal heavy chain [K10408]
- DNAH9 (117067680): dynein axonemal heavy chain [K10408]
- DNAH2 (117067755): dynein axonemal heavy chain [K10408]
- DNAH11 (117072267): dynein axonemal heavy chain [K10408]
- DNAH14 (117076125): dynein axonemal heavy chain [K10408]
- DNAH1 (117082791): dynein axonemal heavy chain [K10408]
- DNAH12 (117083040): dynein axonemal heavy chain [K10408]
- DNAH8 (117087164): dynein axonemal heavy chain [K10408]
- DNAH3 (117087521): dynein axonemal heavy chain [K10408]
- DNAH10 (117089205): dynein axonemal heavy chain [K10408]
- DNAH7 (117094698): dynein axonemal heavy chain [K10408]
- DNAI1 (117099047): dynein axonemal intermediate chain 1 [K10409]
- DNALI1 (117092855): dynein axonemal light intermediate chain 1 [K10410]
- DNAL1 (117069360): dynein axonemal light chain 1 [K10411]
- DNAL4 (117070532): dynein axonemal light chain 4 [K10412]
- DCTN2 (117089883): dynactin 2 [K10424]
- DCTN3 (117099044): dynactin 3 [K10425]
- DCTN4 (117065609): dynactin 4 [K10426]
- 117077282: dynactin 4 [K10426]
- DCTN5 (117087491): dynactin 5 [K10427]
- DCTN6 (117094427): dynactin 6 [K10428]
- 117062240: 26S proteasome complex subunit SEM1 [K10881]
- DNAI2 (117066627): dynein axonemal intermediate chain 2 [K11143]
- NDUFB11 (117078337): NADH dehydrogenase [ubiquinone] 1 beta subcomplex subunit 11, mitochondrial [K11351]
- 117086072: NADH dehydrogenase (ubiquinone) 1 beta subcomplex subunit 11 [K11351]
- NDUFA12 (117089604): NADH dehydrogenase [ubiquinone] 1 alpha subcomplex subunit 12 isoform X1 [K11352]
- NDUFA13 (117076644): NADH dehydrogenase [ubiquinone] 1 alpha subcomplex subunit 13 isoform X1 [K11353]
- SIN3A (117071223): paired amphipathic helix protein Sin3a [K11644]
- AP2A2 (117079851): AP-2 complex subunit alpha-2 isoform X1 [K11824]
- AP2A1 (117091597): AP-2 complex subunit alpha-1 isoform X1 [K11824]
- AP2B1 (117067492): AP-2 complex subunit beta-1 [K11825]
- 117077716: AP-2 complex subunit beta-1 [K11825]
- AP2M1 (117083814): AP-2 complex subunit mu-1 [K11826]
- AP2S1 (117091456): AP-2 complex subunit sigma-1 [K11827]
- DLG4 (117067799): discs large protein 4 [K11828]
- RCOR1 (117071338): REST corepressor 1 [K11829]
- TFAM (117082860): transcription factor A, mitochondrial isoform X1 [K11830]
- 117083644: transcription factor A, mitochondrial-like [K11830]
- NRF1 (117073513): nuclear respiratory factor 1 isoform X1 [K11831]
- VDAC2 (117082746): voltage-dependent anion-selective channel protein 2 isoform X1 [K15040]
- VDAC3 (117095701): voltage-dependent anion-selective channel protein 3 isoform X1 [K15041]
- ACTR1A (117067648): alpha-centractin [K16575]
- ACTR1B (117099611): beta-centractin [K16575]
- ACTR10 (117069575): actin-related protein 10 [K16576]
- RB1CC1 (117079600): RB1-inducible coiled-coil protein 1 isoform X1 [K17589]
- ATG14 (117069604): beclin 1-associated autophagy-related key regulator [K17889]
- ATG2B (117071444): autophagy-related protein 2 homolog B isoform X1 [K17906]
- ATG2A (117079812): autophagy-related protein 2 homolog A isoform X1 [K17906]
- WIPI1 (117067378): WD repeat domain phosphoinositide-interacting protein 1 isoform X1 [K17908]
- WIPI2 (117072719): WD repeat domain phosphoinositide-interacting protein 2 isoform X1 [K17908]
- AMBRA1 (117079889): activating molecule in BECN1-regulated autophagy protein 1 isoform X1 [K17985]
- ATG101 (117090099): autophagy-related protein 101 [K19730]
- NRBF2 (117082132): nuclear receptor-binding factor 2 isoform X1 [K21246]
- ULK1 (117089166): serine/threonine-protein kinase ULK1 isoform X1 [K21357; EC 2.7.11.1]

This pathway is Huntington disease - Trachypithecus francoisi (Francois's langur).
KEGG pathway tfn05016
Class: Human Diseases > Neurodegenerative disease

Huntington disease (HD) is an autosomal-dominant neurodegenerative disorder that primarily affects medium spiny striatal neurons (MSN). The symptoms are choreiform, involuntary movements, personality changes and dementia. HD is caused by a CAG repeat expansion in the IT15 gene, which results in a long stretch of polyglutamine (polyQ) close to the amino-terminus of the HD protein huntingtin (Htt). Mutant Htt (mHtt) has effects both in the cytoplasm and in the nucleus. Full-length huntingtin is cleaved by proteases in the cytoplasm, leading to the formation of cytoplasmic and neuritic aggregates. mHtt also alters vesicular transport and recycling, causes cytosolic and mitochondrial Ca2+  overload, triggers endoplasmic reticulum stress through proteasomal dysfunction, and impairs autophagy function, increasing neuronal death susceptibility. N-terminal fragments containing the polyQ strech translocate to the nucleus where they impair transcription and induce neuronal death.
